Amino sugar and nucleotide sugar metabolism - Caproiciproducens sp. NJN-50
KEGG pathway capr00520
Organism: Caproiciproducens sp. NJN-50 (Prokaryotes > Bacteria > Clostridia > Caproiciproducens)
Derived from the reference map by orthology, which does not show that the pathway is active here.
Only part of this genome's gene assignments is listed here.
Class: Metabolism > Glycan biosynthesis and metabolism

## UDP-MurNAc biosynthesis, Fru-6P => UDP-MurNAc (module M00995, complete in this genome)
(1) D-Fructose 6-phosphate => D-Glucosamine 6-phosphate. L-Glutamine + D-Fructose 6-phosphate <=> L-Glutamate + D-Glucosamine 6-phosphate (R00768, EC 2.6.1.16). Catalysed by glutamine---fructose-6-phosphate transaminase (isomerizing): glmS (EQM14_04290), glmS (EQM14_07930).
(2) D-Glucosamine 6-phosphate <=> alpha-D-Glucosamine 1-phosphate. alpha-D-Glucosamine 1-phosphate <=> D-Glucosamine 6-phosphate (R02060, EC 5.4.2.10). Catalysed by phosphoglucosamine mutase: EQM14_12795.
(3) alpha-D-Glucosamine 1-phosphate => N-Acetyl-alpha-D-glucosamine 1-phosphate. Acetyl-CoA + alpha-D-Glucosamine 1-phosphate <=> CoA + N-Acetyl-alpha-D-glucosamine 1-phosphate (R05332, EC 2.3.1.157). Catalysed by bifunctional UDP-N-acetylglucosamine pyrophosphorylase / glucosamine-1-phosphate N-acetyltransferase: EQM14_03030, EQM14_15165.
(4) N-Acetyl-alpha-D-glucosamine 1-phosphate => UDP-N-acetyl-alpha-D-glucosamine. UTP + N-Acetyl-alpha-D-glucosamine 1-phosphate <=> Diphosphate + UDP-N-acetyl-alpha-D-glucosamine (R00416, EC 2.7.7.23). Catalysed by bifunctional UDP-N-acetylglucosamine pyrophosphorylase / glucosamine-1-phosphate N-acetyltransferase: EQM14_03030, EQM14_15165.
(5) UDP-N-acetyl-alpha-D-glucosamine => UDP-N-acetyl-3-(1-carboxyvinyl)-D-glucosamine. Phosphoenolpyruvate + UDP-N-acetyl-alpha-D-glucosamine <=> UDP-N-acetyl-3-(1-carboxyvinyl)-D-glucosamine + Orthophosphate (R00660, EC 2.5.1.7). Catalysed by UDP-N-acetylglucosamine 1-carboxyvinyltransferase: EQM14_07805, murA (EQM14_10400).
(6) UDP-N-acetyl-3-(1-carboxyvinyl)-D-glucosamine => UDP-N-acetylmuramate. UDP-N-acetylmuramate + NAD+ <=> UDP-N-acetyl-3-(1-carboxyvinyl)-D-glucosamine + NADH + H+ (R03191, EC 1.3.1.98). Catalysed by UDP-N-acetylmuramate dehydrogenase: murB (EQM14_05550). Alternatively: UDP-N-acetylmuramate + NADP+ <=> UDP-N-acetyl-3-(1-carboxyvinyl)-D-glucosamine + NADPH + H+ (R03192, EC 1.3.1.98). Catalysed by UDP-N-acetylmuramate dehydrogenase: murB.

## UDP-Glc biosynthesis, Glc => UDP-Glc (module M00549, complete in this genome)
(1) alpha-D-Glucose => alpha-D-Glucose 6-phosphate. ATP + alpha-D-Glucose <=> ADP + alpha-D-Glucose 6-phosphate (R01786, EC 2.7.1.2). Catalysed by glucokinase: EQM14_11180.
(2) alpha-D-Glucose 6-phosphate <=> D-Glucose 1-phosphate. D-Glucose 1-phosphate <=> alpha-D-Glucose 6-phosphate (R00959, EC 5.4.2.2). Catalysed by phosphoglucomutase: EQM14_15855.
(3) D-Glucose 1-phosphate <=> UDP-glucose. UTP + D-Glucose 1-phosphate <=> Diphosphate + UDP-glucose (R00289, EC 2.7.7.9). Catalysed by UTP--glucose-1-phosphate uridylyltransferase: EQM14_11705.

## GDP-Man biosynthesis, Fru-6P => GDP-Man (module M01000, partly present)
(1) D-Fructose 6-phosphate <=> D-Mannose 6-phosphate. D-Mannose 6-phosphate <=> D-Fructose 6-phosphate (R00772, EC 5.3.1.8). Catalysed by mannose-6-phosphate isomerase: EQM14_15415.
(2) D-Mannose 6-phosphate <=> D-Mannose 1-phosphate. Reaction R01818.
(3) D-Mannose 1-phosphate <=> GDP-mannose. GTP + D-Mannose 1-phosphate <=> Diphosphate + GDP-mannose (R00885, EC 2.7.7.13). Catalysed by mannose-1-phosphate guanylyltransferase: EQM14_09730, EQM14_11535; mannose-1-phosphate guanylyltransferase: EQM14_05070.

## Further reactions
* UDP-glucose <=> UDP-alpha-D-galactose (R00291, EC 5.1.3.2). Catalysed by UDP-glucose 4-epimerase: galE (EQM14_15805).
* N-Acetyl-D-glucosamine => N-Acetyl-D-glucosamine 6-phosphate. Protein N(pi)-phospho-L-histidine + N-Acetyl-D-glucosamine <=> Protein histidine + N-Acetyl-D-glucosamine 6-phosphate (R05199, EC 2.7.1.193). Catalysed by sugar PTS system EIIA component: EQM14_03865.
* Chitobiose => N-Acetyl-D-glucosamine. Chitobiose + H2O <=> 2 N-Acetyl-D-glucosamine (R00022, EC 3.2.1.52). Catalysed by beta-N-acetylhexosaminidase: EQM14_05095.
* N-Acetylmuramate => N-Acetylmuramic acid 6-phosphate. N-Acetylmuramate + Protein N(pi)-phospho-L-histidine <=> N-Acetylmuramic acid 6-phosphate + Protein histidine (R08559, EC 2.7.1.192). Catalysed by sugar PTS system EIIA component: EQM14_03865.
* alpha-D-Glucose 6-phosphate <=> beta-D-Fructose 6-phosphate (R02740, EC 5.3.1.9). Catalysed by glucose-6-phosphate isomerase: EQM14_04640, EQM14_06210.
* alpha-D-Glucose 6-phosphate <=> D-Fructose 6-phosphate (R13199, EC 5.3.1.9). Catalysed by glucose-6-phosphate isomerase: EQM14_04640, EQM14_06210.
* D-Glucose 1-phosphate <=> ADP-glucose. ATP + D-Glucose 1-phosphate <=> Diphosphate + ADP-glucose (R00948, EC 2.7.7.27). Catalysed by glucose-1-phosphate adenylyltransferase: EQM14_05080, glgD (EQM14_05085).
* D-Glucose 1-phosphate => dTDP-glucose. dTTP + D-Glucose 1-phosphate <=> Diphosphate + dTDP-glucose (R02328, EC 2.7.7.24). Catalysed by glucose-1-phosphate thymidylyltransferase: rfbA (EQM14_10125).
* D-Fructose => D-Fructose 6-phosphate. ATP + D-Fructose <=> ADP + D-Fructose 6-phosphate (R00760, EC 2.7.1.4). Catalysed by fructokinase: EQM14_11360.
* D-Glucose => alpha-D-Glucose 6-phosphate. Protein N(pi)-phospho-L-histidine + D-Glucose <=> Protein histidine + alpha-D-Glucose 6-phosphate (R02738, EC 2.7.1.199). Catalysed by sugar PTS system EIIA component: EQM14_03865.

## Modules complete in this genome
* UDP-Glc biosynthesis, Glc => UDP-Glc (M00549)
* UDP-GlcNAc biosynthesis, prokaryotes, Fru-6P => UDP-GlcNAc (M00909)
* UDP-MurNAc biosynthesis, Fru-6P => UDP-MurNAc (M00995)
